Pathway: Teichoic acid biosynthesis - Acetobacter vaccinii
KEGG pathway acek00552
Organism: Acetobacter vaccinii (Prokaryotes > Bacteria > Alphaproteobacteria > Acetobacter)
Projected from a reference pathway through KEGG orthologs, so not all of it need apply to this organism.
Only part of this genome's gene assignments is listed here.
Class: Metabolism > Glycan biosynthesis and metabolism

Reactions:
- di-trans,poly-cis-Undecaprenyl diphosphate => di-trans,poly-cis-Undecaprenyl phosphate. di-trans,poly-cis-Undecaprenyl diphosphate + H2O <=> di-trans,poly-cis-Undecaprenyl phosphate + Orthophosphate (R05627, EC 3.6.1.27). Catalysed by undecaprenyl-diphosphatase: FLP30_12160.
